A KEGG organism pathway
Organism: Pseudomonas khavaziana (Prokaryotes > Bacteria > other Gammaproteobacteria > Pseudomonas)
Derived from the reference map by orthology, which does not show that the pathway is active here.
Only part of this genome's gene assignments is listed here.

Reaction sequence 1 (genes listed for only part of it)
1. Pyruvate => (S)-2-Acetolactate. (S)-2-Acetolactate + CO2 <=> 2 Pyruvate (R00226, EC 2.2.1.6). Catalysed by acetolactate synthase I/II/III large subunit: QYQ93_24565; acetolactate synthase I/III small subunit: ilvN (QYQ93_24560).
2. (S)-2-Acetolactate <=> 3-Hydroxy-3-methyl-2-oxobutanoic acid (R05071, EC 1.1.1.86). Catalysed by ketol-acid reductoisomerase: ilvC (QYQ93_24555).
3. 3-Hydroxy-3-methyl-2-oxobutanoic acid <=> (R)-2,3-Dihydroxy-3-methylbutanoate. (R)-2,3-Dihydroxy-3-methylbutanoate + NADP+ <=> 3-Hydroxy-3-methyl-2-oxobutanoic acid + NADPH + H+ (R04440, EC 1.1.1.86). Catalysed by ketol-acid reductoisomerase: ilvC.
- Alternative to steps 2-3: (S)-2-Acetolactate => (R)-2,3-Dihydroxy-3-methylbutanoate. (R)-2,3-Dihydroxy-3-methylbutanoate + NADP+ <=> (S)-2-Acetolactate + NADPH + H+ (R04439, EC 1.1.1.86). Catalysed by ketol-acid reductoisomerase: ilvC.
4. (R)-2,3-Dihydroxy-3-methylbutanoate => 3-Methyl-2-oxobutanoic acid. (R)-2,3-Dihydroxy-3-methylbutanoate <=> 3-Methyl-2-oxobutanoic acid + H2O (R04441, EC 4.2.1.9). Catalysed by dihydroxy-acid dehydratase: ilvD (QYQ93_27645).
5. 3-Methyl-2-oxobutanoic acid => L-Valine. Reaction R01214.
6. New starting compound: 2-Oxobutanoate => (S)-2-Aceto-2-hydroxybutanoate. Pyruvate + 2-Oxobutanoate <=> (S)-2-Aceto-2-hydroxybutanoate + CO2 (R08648, EC 2.2.1.6). Catalysed by acetolactate synthase I/II/III large subunit: QYQ93_24565; acetolactate synthase I/III small subunit: ilvN.
7. (S)-2-Aceto-2-hydroxybutanoate <=> (R)-3-Hydroxy-3-methyl-2-oxopentanoate (R05069, EC 1.1.1.86). Catalysed by ketol-acid reductoisomerase: ilvC.
8. (R)-3-Hydroxy-3-methyl-2-oxopentanoate <=> (R)-2,3-Dihydroxy-3-methylpentanoate. (R)-2,3-Dihydroxy-3-methylpentanoate + NADP+ <=> (R)-3-Hydroxy-3-methyl-2-oxopentanoate + NADPH + H+ (R05068, EC 1.1.1.86). Catalysed by ketol-acid reductoisomerase: ilvC.
9. (R)-2,3-Dihydroxy-3-methylpentanoate => (S)-3-Methyl-2-oxopentanoic acid. (R)-2,3-Dihydroxy-3-methylpentanoate <=> (S)-3-Methyl-2-oxopentanoic acid + H2O (R05070, EC 4.2.1.9). Catalysed by dihydroxy-acid dehydratase: ilvD.
10. (S)-3-Methyl-2-oxopentanoic acid => L-Isoleucine. Reaction R02199.

Reaction sequence 2
1. 3-Methyl-2-oxobutanoic acid + Acetyl-CoA => alpha-Isopropylmalate. alpha-Isopropylmalate + CoA <=> Acetyl-CoA + 3-Methyl-2-oxobutanoic acid + H2O (R01213, EC 2.3.3.13). Catalysed by 2-isopropylmalate synthase: leuA (QYQ93_23890).
2. alpha-Isopropylmalate <=> (2R,3S)-3-Isopropylmalate. alpha-Isopropylmalate <=> 2-Isopropylmaleate + H2O (R03968, EC 4.2.1.33). Catalysed by 3-isopropylmalate/(R)-2-methylmalate dehydratase large subunit: leuC (QYQ93_10355), leuC (QYQ93_19445); 3-isopropylmalate/(R)-2-methylmalate dehydratase small subunit: leuD (QYQ93_10360), leuD (QYQ93_19440). Then: (2R,3S)-3-Isopropylmalate <=> 2-Isopropylmaleate + H2O (R04001, EC 4.2.1.33). Catalysed by 3-isopropylmalate/(R)-2-methylmalate dehydratase large subunit: leuC; 3-isopropylmalate/(R)-2-methylmalate dehydratase small subunit: leuD.
3. (2R,3S)-3-Isopropylmalate => 4-Methyl-2-oxopentanoate. (2R,3S)-3-Isopropylmalate + NAD+ <=> (2S)-2-Isopropyl-3-oxosuccinate + NADH + H+ (R04426, EC 1.1.1.85). Catalysed by 3-isopropylmalate dehydrogenase: leuB (QYQ93_19430). Then: 4-Methyl-2-oxopentanoate + CO2 <=> (2S)-2-Isopropyl-3-oxosuccinate (R01652). Non-enzymatic.

Reaction sequence 3 (genes listed for only part of it)
1. Pyruvate => (R)-2-Methylmalate. Reaction R07399.
2. (R)-2-Methylmalate => 2-Methylmaleate. (R)-2-Methylmalate <=> 2-Methylmaleate + H2O (R03896, EC 4.2.1.35). Catalysed by 3-isopropylmalate/(R)-2-methylmalate dehydratase large subunit: leuC; 3-isopropylmalate/(R)-2-methylmalate dehydratase small subunit: leuD.
3. 2-Methylmaleate => D-erythro-3-Methylmalate. 2-Methylmaleate + H2O <=> D-erythro-3-Methylmalate (R03898, EC 4.2.1.35). Catalysed by 3-isopropylmalate/(R)-2-methylmalate dehydratase large subunit: leuC; 3-isopropylmalate/(R)-2-methylmalate dehydratase small subunit: leuD.
4. D-erythro-3-Methylmalate => 2-Oxobutanoate. 2-Oxobutanoate + CO2 + NADH + H+ <=> D-erythro-3-Methylmalate + NAD+ (R00994, EC 1.1.1.85). Catalysed by 3-isopropylmalate dehydrogenase: leuB.

Further reactions
- L-Threonine => 2-Oxobutanoate. L-Threonine <=> 2-Oxobutanoate + Ammonia (R00996, EC 4.3.1.19). Catalysed by threonine dehydratase: ilvA (QYQ93_27785).

Name of this pathway: Valine, leucine and isoleucine biosynthesis - Pseudomonas khavaziana
KEGG pathway pkv00290
Class: Metabolism > Amino acid metabolism

Modules complete in this genome
- Valine/isoleucine biosynthesis, pyruvate => valine / 2-oxobutanoate => isoleucine (M00019)
- Isoleucine biosynthesis, threonine => 2-oxobutanoate => isoleucine (M00570)
- Leucine biosynthesis, 2-oxoisovalerate => 2-oxoisocaproate (M00432)
